Nutrient uptake > metal homeostasis > iron > regulation > bHLH-Ib-class iron/copper homeostasis regulator
Citrus clementina, MapMan bin assignment (PLAZA 5.0)

Identifier: 25.4.2.1.6
Parent bin: Nutrient uptake > metal homeostasis > iron > regulation

Genes assigned to this bin (2):
- LOC18033443 (uncharacterized LOC18033443)
- LOC18042029 (transcription factor bHLH160)
